Fatty acid beta-oxidation in Flavobacterium humi

Class: Lipid metabolism. Proteins placed by automatic annotation (unreviewed entries).

Member: 3-hydroxyacyl-CoA dehydrogenase (EC 1.1.1.35). Genes: E4635_02740 (A0A4Z0LDB6)
  a (3S)-3-hydroxyacyl-CoA + NAD(+) = a 3-oxoacyl-CoA + NADH + H(+) [RHEA:22432]
